Organism: Deminuibacter soli. Proteins placed by automatic annotation (unreviewed entries).

Member: gamma-glutamyltransferase (EC 2.3.2.2); glutathione gamma-glutamate hydrolase (EC 3.4.19.13). Genes: ggt (DXN05_24345, A0A3E1NCT6)
  an N-terminal (5-L-glutamyl)-[peptide] + an alpha-amino acid = 5-L-glutamyl amino acid + an N-terminal L-alpha-aminoacyl-[peptide] [RHEA:23904]
  an S-substituted glutathione + H2O = an S-substituted L-cysteinylglycine + L-glutamate [RHEA:59468]
  glutathione + H2O = L-cysteinylglycine + L-glutamate [RHEA:28807]

Pathway: glutathione metabolism (sulfur metabolism) in Deminuibacter soli.
